AMP biosynthesis via de novo pathway in Poseidonibacter parvus

Class: Purine metabolism. Proteins placed by automatic annotation (unreviewed entries).

Sub-pathway: AMP from IMP
Step 1 of 2: adenylosuccinate synthase (EC 6.3.4.4). Genes: purA (LPB137_00775, A0A1P8KIU0)
  IMP + L-aspartate + GTP = N(6)-(1,2-dicarboxyethyl)-AMP + GDP + phosphate + 2 H(+) [RHEA:15753]
Step 2 of 2: adenylosuccinate lyase (EC 4.3.2.2). Genes: LPB137_00055 (A0A1P8KIF8)
  (2S)-2-[5-amino-1-(5-phospho-beta-D-ribosyl)imidazole-4-carboxamido]succinate = 5-amino-1-(5-phospho-beta-D-ribosyl)imidazole-4-carboxamide + fumarate [RHEA:23920]
  N(6)-(1,2-dicarboxyethyl)-AMP = fumarate + AMP [RHEA:16853]
